Organism: Caballeronia novacaledonica. Proteins placed by automatic annotation (unreviewed entries).

Member: molybdopterin synthase (EC 2.8.1.12). Genes: NOV72_04207 (A0A2U3I9X1)
  2 [molybdopterin-synthase sulfur-carrier protein]-C-terminal-Gly-aminoethanethioate + cyclic pyranopterin phosphate + H2O = molybdopterin + 2 [molybdopterin-synthase sulfur-carrier protein]-C-terminal Gly-Gly + 2 H(+) [RHEA:26333]
Member: molybdopterin adenylyltransferase (EC 2.7.7.75). Genes: NOV72_05612 (A0A2U3IDX4)
  molybdopterin + ATP + H(+) = adenylyl-molybdopterin + diphosphate [RHEA:31331]
Member: molybdopterin molybdotransferase (EC 2.10.1.1). Genes: NOV72_04209 (A0A2U3I9Z9), NOV72_05576 (A0A2U3IDS9)
  adenylyl-molybdopterin + molybdate = Mo-molybdopterin + AMP + H(+) [RHEA:35047]
Member: GTP 3',8-cyclase (EC 4.1.99.22). Genes: moaA (NOV72_05574, A0A2U3IDT0)
  GTP + AH2 + S-adenosyl-L-methionine = (8S)-3',8-cyclo-7,8-dihydroguanosine 5'-triphosphate + 5'-deoxyadenosine + L-methionine + A + H(+) [RHEA:49576]
Member: cyclic pyranopterin monophosphate synthase (EC 4.6.1.17). Genes: moaC (NOV72_02227, A0A2U3I4A9)
  (8S)-3',8-cyclo-7,8-dihydroguanosine 5'-triphosphate = cyclic pyranopterin phosphate + diphosphate [RHEA:49580]

Pathway: molybdopterin biosynthesis (cofactor biosynthesis) in Caballeronia novacaledonica.
